# Cell cycle organisation > mitosis and meiosis > meiotic recombination > DNA strand exchange > RPA presynaptic filament assembly factor complex > component RPA2

Organism: Gossypium hirsutum
Source: MapMan bin assignment (PLAZA 5.0)

Genes assigned to this bin (6):
Gohir.A05G004300, Gohir.A05G065400, Gohir.A13G178000, Gohir.D05G005100, Gohir.D05G068000, Gohir.D13G186100

Identifier: 13.3.5.4.4.2
Parent bin: Cell cycle organisation > mitosis and meiosis > meiotic recombination > DNA strand exchange > RPA presynaptic filament assembly factor complex
